# Cationic antimicrobial peptide (CAMP) resistance - Xenorhabdus poinarii
KEGG pathway xpo01503
Organism: Xenorhabdus poinarii (Prokaryotes > Bacteria > Enterobacteria > Xenorhabdus)
The steps and any description are KEGG's general ones. This genome's genes are matched to them by orthology.
Class: Human Diseases > Drug resistance: antimicrobial

Cationic antimicrobial peptides (CAMPs) play an important role in host defense against microbial infection and are key components of the innate immune response. These are found among all classes of life ranging from prokaryotes to humans. In addition to the natural peptides, thousands of synthetic variants have been produced. CAMPs weaken the integrity of the bacterial inner and outer membranes and subsequently kill bacterial cells. On the other hand, bacteria have developed a number of mechanisms against CAMPs. These resistance mechanisms include decreased affinity to CAMPs by substitution of anionic cell surface constituents with cationic molecules; biosynthesis and crosslinking of cell envelope components; external trapping mechanisms that bind or neutralize the CAMPs by direct secretion of proteins, or the release of CAMPs binding molecules from the host cell surface; membrane efflux pumps; and production of peptidases.

## Interactions and regulation (reference wiring, genes placed by orthology)
- C18G peptide activates phoQ.
- phoQ activates phoP.
- phoP induces expression of pgbP, pbgP and pbgE.
- prtA inhibits LL-37.
- sapA binds sapB.
- cpxA activates cpxR.
- cpxR induces expression of amiC/amiB, ycfS, dsbA and rotA.
- sapD binds sapB.
- sapF binds sapC.
- acrA binds acrB.
- The complex of acrA + acrB binds tolC/XPG1_1769 [tolC].
- lpxA activates KDO2-lipid A.

## Genes
- phoQ (XPG1_1350): Virulence sensor histidine kinase phoQ [K07637; EC 2.7.13.3]
- phoP (XPG1_1351): Virulence transcriptional regulatory protein phoP [K07660]
- pgbP (XPG1_1546): UDP-4-amino-4-deoxy-L-arabinose-oxoglutarate aminotransferase [K07806; EC 2.6.1.87]
- pbgP (XPG1_1547): putative sugar transferase with nucleotide-diphospho-sugar transferase domain [K10012; EC 2.4.2.53]
- pbgP (XPG1_1548): putative formyltransferase [K10011; EC 2.1.2.13, 1.1.1.305]
- pbgP (XPG1_1549): PbgP4 protein [K13014; EC 3.5.1.-]
- pbgE (XPG1_1550): 4-amino-4-deoxy-L-arabinose transferase (lipid A modification) [K07264; EC 2.4.2.43]
- pbgE (XPG1_1551): Inner membrane protein yfbW [K12962]
- pbgE (XPG1_1552): putative membrane protein [K12963]
- sapA (XPG1_1597): Peptide transport periplasmic protein sapA [K19226]
- sapB (XPG1_1596): Peptide transport system permease protein sapB [K19227]
- sapC (XPG1_1595): Peptide transport system permease protein sapC [K19228]
- sapD (XPG1_1594): Peptide transport system ATP-binding protein sapD [K19229]
- sapF (XPG1_1593): Peptide transport system ATP-binding protein sapF [K19230]
- prtA (XPG1_2747): Protease prtA [K01406; EC 3.4.24.40]
- cpxA (XPG1_3601): sensory histidine kinase in two-component regulatory system with CpxR, regulates genes involved in folding/degrading periplasmic proteins, senses changes in the cell envelope [K07640; EC 2.7.13.3]
- cpxR (XPG1_3600): response regulator in two-component regulatory system with CpxA, regulates genes involved in folding/degrading periplasmic proteins (OmpR family) [K07662]
- amiC (XPG1_0273): N-acetylmuramoyl-L-alanine amidase AmiC [K01448; EC 3.5.1.28]
- amiB (XPG1_3438): N-acetylmuramoyl-L-alanine amidase AmiB [K01448; EC 3.5.1.28]
- ycfS (XPG1_1571): putative L,D-transpeptidase YcfS [K19236]
- dsbA (XPG1_3204): Thiol:disulfide interchange protein DsbA [K03673; EC 1.8.4.15]
- rotA (XPG1_3201): Peptidyl-prolyl cis-trans isomerase A [K03767; EC 5.2.1.8]
- acrA (XPG1_0480): Acriflavine resistance protein A [K03585]
- acrB (XPG1_0479): Acriflavine resistance protein B [K18138]
- XPG1_1769: conserved exported protein of unknown function [K12340]
- tolC (XPG1_3000): Outer membrane protein tolC [K12340]
- lpxA (XPG1_2956): Acyl-[acyl-carrier-protein]--UDP-N-acetylglucosamine O-acyltransferase [K00677; EC 2.3.1.129]
